Phenylacetate degradation in Buttiauxella agrestis ATCC 33320

Class: Aromatic compound metabolism. Proteins placed by automatic annotation (unreviewed entries).

Member: phenylacetate--CoA ligase (EC 6.2.1.30). Genes: paaK (GBAG_1933, A0A085GDF2)
  2-phenylacetate + ATP + CoA = phenylacetyl-CoA + AMP + diphosphate [RHEA:20956]
